Myo-inositol degradation into D-glucuronate in Cytospora leucostoma

Class: Polyol metabolism. Proteins placed by automatic annotation (unreviewed entries).

Sub-pathway: D-glucuronate from myo-inositol
Step 1 of 1: inositol oxygenase (EC 1.13.99.1). Genes: VPNG_05847 (A0A423X0H0)
  myo-inositol + O2 = D-glucuronate + H2O + H(+) [RHEA:23696]
